Glycerophospholipid metabolism in Spiroplasma apis B31

Class: Membrane lipid metabolism. Proteins placed by automatic annotation (unreviewed entries).

Member: glycerol-3-phosphate dehydrogenase [NAD(P)(+)] (EC 1.1.1.94); glycerol-3-phosphate dehydrogenase (NAD(+)) (EC 1.1.1.8). Genes: gpsA (SAPIS_v1c03040, V5RK26)
  sn-glycerol 3-phosphate + NAD(+) = dihydroxyacetone phosphate + NADH + H(+) [RHEA:11092]
  sn-glycerol 3-phosphate + NADP(+) = dihydroxyacetone phosphate + NADPH + H(+) [RHEA:11096]
